Nitrogen metabolism in Thiobacillus thioparus DSM 505
Subsystem of EMBL GEMs Thiobacillus thioparus DSM 505, a genome-scale metabolic model of Thiobacillus thioparus DSM 505. It holds 7 reactions and 6 genes.
The model file names no subsystems; reactions are grouped by the subsystem or pathway that their identifiers have in BiGG, VMH, KEGG or MetaCyc, so a group may be only a fragment of its pathway.

reaction | equation | compartment | EC | gene rule | PMID
Allantoinase | Allantoin + H2O => Allantoate + H+ | cytosol | 3.5.2.5 | - | -
Cyanate aminohydrolase | Cyanate + 3 H+ + Bicarbonate => 2 CO2 + Ammonium | cytosol | 4.2.1.104 | WP_026240622.1 | -
GLYCL 2 | CO2 + 5,10-Methylenetetrahydrofolate + NADH + Ammonium => Glycine + NAD+ + 5,6,7,8-Tetrahydrofolate | cytosol | 2.1.2.10 | WP_018509091.1 | -
Nitric oxide dioxygenase | NADH + 2 Nitric oxide + 2 O2 => H+ + NAD+ + 2 Nitrate | cytosol | 1.14.12.17 | WP_018508284.1 | -
Ferredoxin-nitrate reductase | 2 H+ + Nitrate + 2 Reduced ferredoxin => H2O + Nitrite + 2 Oxidized ferredoxin | cytosol | 1.7.7.2 | WP_026240587.1 | -
Nitric Oxide reductase (cytochrome b) periplasmic | Menaquinol 8 [cytosol] + 2 Nitric oxide [periplasm] => Menaquinone 8 [cytosol] + H2O [periplasm] + Nitrous oxide [periplasm] | several | - | WP_018506675.1 | -
Ureidoglycolate hydrolase | 2 H+ + H2O + (-)-Ureidoglycolate => CO2 + Glyoxylate + 2 Ammonium | cytosol | 3.5.3.19 | WP_018507249.1 | -